CDP-diacylglycerol biosynthesis in Robiginitalea myxolifaciens

Class: Phospholipid metabolism. Proteins placed by automatic annotation (unreviewed entries).

Sub-pathway: CDP-diacylglycerol from sn-glycerol 3-phosphate
Step 3 of 3: phosphatidate cytidylyltransferase (EC 2.7.7.41). Genes: SAMN04490243_0360 (A0A1I6FPS1)
  a 1,2-diacyl-sn-glycero-3-phosphate + CTP + H(+) = a CDP-1,2-diacyl-sn-glycerol + diphosphate [RHEA:16229]
